# Mismatch repair - Budorcas taxicolor (takin)
KEGG pathway btax03430
Organism: Budorcas taxicolor (takin) (Eukaryotes > Animals > Mammals > Artiodactyla)
Derived from the reference map by orthology, which does not show that the pathway is active here.
Class: Genetic Information Processing > Replication and repair

DNA mismatch repair (MMR) is a highly conserved biological pathway that plays a key role in maintaining genomic stability. MMR corrects DNA mismatches generated during DNA replication, thereby preventing mutations from becoming permanent in dividing cells. MMR also suppresses homologous recombination and was recently shown to play a role in DNA damage signaling. Defects in MMR are associated with genome-wide instability, predisposition to certain types of cancer including HNPCC, resistance to certain chemotherapeutic agents, and abnormalities in meiosis and sterility in mammalian systems. The Escherichia coli MMR pathway has been extensively studied and is well characterized. In E. coli, the mismatch-activated MutS-MutL-ATP complex licenses MutH to incise the nearest unmethylated GATC sequence. UvrD and an exonuclease generate a gap. This gap is filled by pol III and DNA ligase. The GATC sites are then methylated by Dam. Several human MMR proteins have been identified based on their homology to E. coli MMR proteins. These include human homologs of MutS and MutL. Although E. coli MutS and MutL proteins are homodimers, human MutS and MutL homologs are heterodimers. The role of hemimethylated dGATC sites as a signal for strand discrimination is not conserved from E. coli to human. Human MMR is presumed to be nick-directed in vivo, and is thought to discriminate daughter and template strands using a strand-specific nick.

## Genes
- POLD1 (128063355): LOW QUALITY PROTEIN: DNA polymerase delta catalytic subunit [K02327; EC 2.7.7.7]
- POLD2 (128047084): DNA polymerase delta subunit 2 [K02328]
- SSBP1 (128046400): single-strand DNA-binding protein [K03111]
- 128046818: single-strand DNA-binding protein [K03111]
- POLD3 (128060165): DNA polymerase delta subunit 3 [K03504]
- POLD4 (128068999): DNA polymerase delta subunit 4 [K03505]
- PCNA (128058522): proliferating cell nuclear antigen [K04802]
- RPA1 (128064667): replication factor A1 [K07466]
- MLH1 (128060723): DNA mismatch repair protein Mlh1 isoform X1 [K08734]
- MSH2 (128056643): DNA mismatch repair protein MSH2 [K08735]
- MSH3 (128051137): DNA mismatch repair protein MSH3 [K08736]
- MSH6 (128055491): DNA mismatch repair protein MSH6 [K08737]
- RPA2 (128068426): replication factor A2 [K10739]
- RPA3 (128046740): replication factor A3 [K10740]
- 128065218: replication factor A3 [K10740]
- RPA4 (128069815): replication factor A4 [K10741]
- EXO1 (128061605): exonuclease 1 [K10746; EC 3.1.-.-]
- LIG1 (128063057): DNA ligase 1 [K10747; EC 6.5.1.1, 6.5.1.6, 6.5.1.7]
- RFC1 (128049674): replication factor C subunit 1 [K10754]
- RFC4 (128066824): replication factor C subunit 4 [K10755]
- RFC2 (128071506): replication factor C subunit 2 [K10755]
- RFC3 (128057725): replication factor C subunit 3 [K10756]
- RFC5 (128062651): replication factor C subunit 5 [K10756]
- PMS2 (128062296): DNA mismatch repair protein PMS2 [K10858]
